Tcf3
Organism: Mus musculus (translated from human by orthology)
Identifier: E9PVV1

Regulation collected from pathway and interaction resources:
1. Id2 (DNA-binding protein inhibitor ID-2) inhibits Tcf3 [Cui2007, HINT, HPRD, IntAct, Lit-BM-17, NetPath, SIGNOR, SPIKE, Wang; PMID 10915743, 19321746, 33961781, 35440621, 9242638, 11591653, 22354994, 26735018, 1922066]
2. Tal1 (T-cell acute lymphocytic leukemia protein 1 homolog) inhibits Tcf3 [HINT, HPRD, IntAct, Lit-BM-17, Wang; PMID 16407974, 19497860, 21179004, 23831025, 33961781, 7568177, 8159721, 9824680, 9507011]
3. Id3 (DNA-binding protein inhibitor ID-3) inhibits Tcf3 [HINT, HPRD, HuRI, Lit-BM-17, SIGNOR, SPIKE; PMID 10915743, 9242638, 9525934, 8759016, 22354994, 11175815, 12614353, 15016815]
4. Id1 (DNA-binding protein inhibitor ID-1) inhibits Tcf3 [Cui2007, HINT, HPRD, HuRI, Lit-BM-17, NetPath, SIGNOR, SPIKE, Wang; PMID 10915743, 19125693, 26496610, 9242638, 11591653, 22354994, 1922066]
5. Ctnnb1 (Catenin beta-1) activates (majority of sources) or inhibits Tcf3 [HPRD, KEGG, NetPath, SignaLink3, Wang; PMID 12107263, 15327769, 9488439, 11136974, 23331499]
6. Nlk (Serine/threonine-protein kinase NLK) inhibits Tcf3 [ACSN, HPRD, PhosphoSite, Wang, phosphoELM; PMID 11274345, 14960582, 18855897, 20194509]
7. Cdk2 (Cyclin-dependent kinase 2) acts on Tcf3 [HPRD, NetworKIN, PhosphoSite, iPTMnet; PMID 17570479, 11114297]
8. Mapk14 (Mitogen-activated protein kinase 14) activates Tcf3 [NetworKIN, Reactome, SIGNOR, iPTMnet; PMID 17570479, 15719023]
9. Mapkapk2 (MAP kinase-activated protein kinase 2) activates Tcf3 [HPRD, PhosphoPoint, SIGNOR; PMID 10781029, 20626350]
10. Creb1 (Cyclic AMP-responsive element-binding protein 1) activates Tcf3 [SPIKE; PMID 20864035]
11. Csnk1e activates Tcf3 [SIGNOR; PMID 11524435]
12. Hipk2 (Homeodomain-interacting protein kinase 2) inhibits Tcf3 [SIGNOR; PMID 21285352]
13. Lyl1 (Protein lyl-1) inhibits Tcf3 [HPRD, KEGG, Lit-BM-17, Wang; PMID 8628307]
14. Map3k10 (Mitogen-activated protein kinase kinase kinase 10) inhibits Tcf3 [HPRD, PhosphoSite, SIGNOR, iPTMnet, phosphoELM; PMID 19801649]
15. Mapk1 (Mitogen-activated protein kinase 1) inhibits (majority of sources) or activates Tcf3 [CancerCellMap, HPRD, HPRD-phos, PhosphoPoint, PhosphoSite, SIGNOR, Wang, iPTMnet, phosphoELM; PMID 14592976]
16. Mapk11 (Mitogen-activated protein kinase 11) activates Tcf3 [Reactome, SIGNOR, iPTMnet; PMID 15719023]
17. Mapk3 (Mitogen-activated protein kinase 3) inhibits (majority of sources) or activates Tcf3 [CancerCellMap, HPRD, HPRD-phos, PhosphoPoint, PhosphoSite, SIGNOR, SPIKE, Wang, iPTMnet, phosphoELM; PMID 14592976]
18. Mapkapk3 (MAP kinase-activated protein kinase 3) acts on Tcf3 [HPRD, Lit-BM-17, PhosphoPoint; PMID 10781029]
19. Msc (Musculin) inhibits Tcf3 [HPRD, SIGNOR; PMID 9584154]
20. Notch1 (Neurogenic locus notch homolog protein 1) inhibits Tcf3 [SIGNOR; PMID 9528794]
21. Notch2 (Neurogenic locus notch homolog protein 2) inhibits Tcf3 [SIGNOR; PMID 9528794]
22. Pak5 (Serine/threonine-protein kinase PAK 5) activates Tcf3 [PhosphoSite, RLIMS-P, SIGNOR, iPTMnet; PMID 26212009]
23. Ranbp17 (Ran-binding protein 17) activates Tcf3 [SIGNOR; PMID 20503194]
24. Skp1 (S-phase kinase-associated protein 1) activates Tcf3 [CancerCellMap, Cui2007, Wang; PMID 14592976]
25. Signalling regulators without a cited paper, each acts on Tcf3: Cdk4 [HPRD, PhosphoSite, iPTMnet]; Mapk15, Mapk4, Mapk6, Mapk7, Mapk8, Mapk9 [HPRD, PhosphoSite, phosphoELM]
26. Signalling regulators without a cited paper, each activates Tcf3: Cdk6, Fgfr2 [PhosphoNetworks, Wang]; Csnk1a1, Fzd1, Lrp6, Wnt1 [Wang]; Hat1, Kat7 [Cui2007, Wang]
27. Id3 (DNA-binding protein inhibitor ID-3) represses transcription of Tcf3 [ExTRI, TRRUST; PMID 20191379, 24492847]
28. Fhl2 (Four and a half LIM domains protein 2) represses transcription of Tcf3 [GOA; PMID 15509787]
29. Figla (Factor in the germline alpha) induces transcription of Tcf3 [TRRUST, DoRothEA confidence D; PMID 18499083]
30. Ldb1 (LIM domain-binding protein 1) represses transcription of Tcf3 [TRRUST; PMID 10767331]
31. Lef1 (Lymphoid enhancer-binding factor 1) induces transcription of Tcf3 [JASPAR, RegNetwork, TRED, TRRUST, DoRothEA confidence A; PMID 8479911]
32. Lmx1b induces transcription of Tcf3 [GEREDB, TRRUST, DoRothEA confidence D; PMID 10767331]
33. Tcf23 (Transcription factor 23) represses transcription of Tcf3 [GOA; PMID 10652346]
34. Twist1 (Twist-related protein 1) represses transcription of Tcf3 [Pavlidis2021; PMID 20952688]
35. Binding partners, no direction known: Ascl1 [BioGRID, HINT, IntAct, Lit-BM-17, SPIKE; PMID 15318167, 10903890, 33961781, 17145710]; Ascl3 [HINT, HPRD, HuRI; PMID 33961781, 11784080]; Crebbp [BioGRID, HINT, HPRD, Lit-BM-17, Wang; PMID 22387215, 12435739, 15507449, 22207202, 32098872]; Ep300 [HINT, HPRD; PMID 12435739, 14752053, 15934135, 22207202, 32098872]; Eps8 [Cui2007, Wang]; Hand1 [HINT, HPRD, HuRI; PMID 16043483, 10924525, 11802795]; Hand2 [BioGRID, HINT, HPRD; PMID 11812799, 33961781, 15351717]; Kat2b [HINT, HPRD; PMID 12435739, 15507449]; Lmx1a [Lit-BM-17, SPIKE; PMID 9199284]; Myf5 [BioGRID, HINT, HPRD, Lit-BM-17; PMID 2385294, 9242638]; Myog [BioGRID, DIP, HINT, HPRD, Lit-BM-17; PMID 1325437, 2163343, 33961781, 9242638, 26186194]; Parp1 [DIP, Lit-BM-17; PMID 9050988]; Psmd4 [Cui2007, HPRD, Lit-BM-17, NetPath, SPIKE, Wang; PMID 9235903]; Psmd9 [HPRD, LMPID; PMID 10567574, 25009770]; Runx1t1 [HPRD, SPIKE; PMID 15333839, 16713569]; Skp2 [BioGRID, CancerCellMap, Cui2007, HPRD, NetPath, SPIKE, Wang; PMID 14592976]; Tcf21 [HPRD, Lit-BM-17; PMID 11591653, 21771727]; Tcf3 [HINT, HPRD; PMID 10915743, 9050988, 10567574, 15351717, 1649701, 2503252, 7623842, 8628307, 8900141, 8948587, 9584154]; Tle1 [HINT, Wang; PMID 18611861, 24596249]; Twist1 [HINT, HPRD, IntAct, Lit-BM-17, SPIKE; PMID 10749989, 33961781, 11248247, 20714342, 22354994]; Twist2 [HINT, HuRI; PMID 33961781]; Ube2i [HPRD, Lit-BM-17; PMID 10497239]